Pathway: Carbapenem biosynthesis - Gilliamella apis
KEGG pathway gaq00332
Organism: Gilliamella apis (Prokaryotes > Bacteria > other Gammaproteobacteria > Gilliamella)
The steps and any description are KEGG's general ones. This genome's genes are matched to them by orthology.
Class: Metabolism > Biosynthesis of other secondary metabolites

Reactions
- L-Glutamate => L-Glutamyl 5-phosphate. ATP + L-Glutamate <=> ADP + L-Glutamyl 5-phosphate (R00239, EC 2.7.2.11). Catalysed by glutamate 5-kinase: proB (RAM11_06405).
- L-Glutamyl 5-phosphate => L-Glutamate 5-semialdehyde. L-Glutamate 5-semialdehyde + Orthophosphate + NADP+ <=> L-Glutamyl 5-phosphate + NADPH + H+ (R03313, EC 1.2.1.41). Catalysed by glutamate-5-semialdehyde dehydrogenase: proA (RAM11_06395).
